Pathway: Neurotrophin signaling pathway - Vicugna pacos (alpaca)
KEGG pathway vpc04722
Organism: Vicugna pacos (alpaca) (Eukaryotes > Animals > Mammals > Artiodactyla)
Derived from the reference map by orthology, which does not show that the pathway is active here.
Class: Organismal Systems > Nervous system

Neurotrophins are a family of trophic factors involved in differentiation and survival of neural cells. The neurotrophin family consists of nerve growth factor (NGF), brain derived neurotrophic factor (BDNF), neurotrophin 3 (NT-3), and neurotrophin 4 (NT-4). Neurotrophins exert their functions through engagement of Trk tyrosine kinase receptors or p75 neurotrophin receptor (p75NTR). Neurotrophin/Trk signaling is regulated by connecting a variety of intracellular signaling cascades, which include MAPK pathway, PI-3 kinase pathway, and PLC pathway, transmitting positive signals like enhanced survival and growth. On the other hand, p75NTR transmits both positive and nagative signals. These signals play an important role for neural development and additional higher-order activities such as learning and memory.

## Interactions and regulation (reference wiring, genes placed by orthology)
NGF activates NTRK1 and NGFR by binding.
NTRK1 activates KIDINS220, SH2B2, SH2B3/SH2B1, SHC1 group (SHC1, SHC2, SHC3, SHC4) and IRS1 by phosphorylation.
NTRK1 activates FRS2 and PLCG1/PLCG2.
NTRK1 binds GRB2, ABL1 and MATK.
FRS2 binds CRKL/CRK.
CRKL/CRK binds RAPGEF1.
RAPGEF1 activates RAP1A/RAP1B.
RAP1A/RAP1B activates BRAF.
BRAF activates MAP2K1/MAP2K2.
MAP2K1/MAP2K2 activates MAPK3/MAPK1 by phosphorylation.
MAPK3/MAPK1 activates RPS6KA3 group (RPS6KA3, RPS6KA6, RPS6KA1, RPS6KA2) and RPS6KA5 by phosphorylation.
MAPK3/MAPK1 inhibits HRAS/KRAS/NRAS by phosphorylation.
HRAS/KRAS/NRAS activates RAF1/BRAF and PIK3R1 group (PIK3R1, PIK3R2, PIK3R3, PIK3CB, PIK3CD, PIK3CA).
HRAS/KRAS/NRAS indirectly activates MAP3K3.
HRAS/KRAS/NRAS indirectly activates MAPK12 group (MAPK12, MAPK11, MAPK14, MAPK13) by phosphorylation.
MAP3K3 activates MAP2K5 by phosphorylation.
MAP2K5 activates MAPK7 by phosphorylation.
MAPK7 activates RPS6KA3 group by phosphorylation.
RPS6KA3 group activates ATF4 by phosphorylation.
RPS6KA3 group inhibits HRAS/KRAS/NRAS by phosphorylation.
ATF4 induces expression of BCL2.
RAF1/BRAF activates MAP2K1/MAP2K2 by phosphorylation.
MAPK12 group activates MAPKAPK2 by phosphorylation.
MAPKAPK2 activates ATF4.
PIK3R1 group activates AKT1/AKT2/AKT3 and PDPK1 via Phosphatidylinositol-3,4,5-trisphosphate.
PDPK1 activates AKT1/AKT2/AKT3.
AKT1/AKT2/AKT3 indirectly phosphorylates NFKBIB/NFKBIA/NFKBIE.
AKT1/AKT2/AKT3 inhibits FOXO3, BAD and GSK3B by phosphorylation.
FOXO3 induces expression of FASLG.
NFKBIB/NFKBIA/NFKBIE dissociates from NFKB1/RELA.
RPS6KA5 activates ATF4 by phosphorylation.
KIDINS220 binds CRKL/CRK.
SH2B3/SH2B1 binds GRB2.
GRB2 binds SOS2/SOS1 and PTPN11/102539029 [PTPN11].
PTPN11/102539029 [PTPN11] binds PIK3R1 group.
SOS2/SOS1 activates HRAS/KRAS/NRAS.
SH2B2 binds GRB2.
IRS1 activates PIK3R1 group.
SHC1 group binds GAB1 and GRB2.
GAB1 binds PIK3R1 group.
PLCG1/PLCG2 activates PRKCD via Diacylglycerol.
PLCG1/PLCG2 activates CALM2 group (CALM2, CALM1, CALML4, CALM3, CALML5, 102532310 [CALM]) via Calcium cation.
CALM2 group activates CAMK2D group (CAMK2D, CAMK2B, CAMK2G, CAMK2A, CAMK4).
CAMK2D group indirectly activates ATF4.
PRKCD activates MAP2K1/MAP2K2.
NGFR binds ARHGDIA group (ARHGDIA, ARHGDIB, ARHGDIG, 102532072 [ARHGDI]), PRDM4, MAGED1, TRAF6, ZNF274, RIPK2, IRAK1 group (IRAK1, IRAK2, IRAK3, IRAK4) and SORT1.
NGFR inhibits RHOA.
NGFR activates CDC42, RAC1 and BEX3.
NGFR inhibits PIK3R1 group via N-Acylsphingosine.
ARHGDIA group activates RHOA.
TRAF6 ubiquitinates ZNF274.
TRAF6 activates MAPK8/MAPK9/MAPK10.
MAPK8/MAPK9/MAPK10 activates JUN and TP53.
TP53 activates BAX.
BEX3 binds YWHAE.
RAC1 activates MAP3K1 and MAP3K5.
MAP3K5 activates MAP2K7.
MAP2K7 activates MAPK8/MAPK9/MAPK10.
MAP3K1 activates MAP2K7.
CDC42 activates MAP3K1 and MAP3K5.
BDNF activates NTRK2 and NGFR by binding.
NTRK2 activates SH2B2, SH2B3/SH2B1, SHC1 group and IRS1 by phosphorylation.
NTRK2 binds GRB2, ABL1 and MATK.
NTRK2 activates PLCG1/PLCG2.
NTF4 activates NTRK2 and NGFR by binding.
NTF3 activates NTRK1, NTRK2, NTRK3 and NGFR by binding.
NTRK3 activates SH2B2, SH2B3/SH2B1, SHC1 group and IRS1 by phosphorylation.
NTRK3 binds GRB2, ABL1 and MATK.
NTRK3 activates PLCG1/PLCG2.
TP73 inhibits TP53.
The complex of IRAK1 group + TRAF6 indirectly activates IKBKB.
IKBKB phosphorylates NFKBIB/NFKBIA/NFKBIE.

## Genes
NGF (102536531): beta-nerve growth factor isoform X1 [K02582]
BDNF (102532564): LOW QUALITY PROTEIN: brain-derived neurotrophic factor [K04355]
NTF4 (102528888): neurotrophin-4 [K12457]
NTF3 (102545739): neurotrophin-3 isoform X4 [K04356]
NTRK1 (102543920): high affinity nerve growth factor receptor [K03176; EC 2.7.10.1]
NTRK2 (102536840): BDNF/NT-3 growth factors receptor isoform X1 [K04360; EC 2.7.10.1]
NTRK3 (102530056): NT-3 growth factor receptor isoform X2 [K05101; EC 2.7.10.1]
SH2B2 (102526001): SH2B adapter protein 2 [K07193]
SH2B3 (102531377): SH2B adapter protein 3 [K12459]
SH2B1 (102533238): LOW QUALITY PROTEIN: SH2B adapter protein 1 [K12459]
GRB2 (102532895): growth factor receptor-bound protein 2 [K04364]
SOS2 (102541429): son of sevenless homolog 2 [K03099]
SOS1 (102543818): son of sevenless homolog 1 isoform X1 [K03099]
HRAS (102525363): GTPase HRas isoform X1 [K02833]
KRAS (102529990): GTPase KRas isoform X2 [K07827]
NRAS (102534785): GTPase NRas [K07828]
RAF1 (102543308): RAF proto-oncogene serine/threonine-protein kinase isoform X1 [K04366; EC 2.7.11.1]
BRAF (102528789): serine/threonine-protein kinase B-raf isoform X1 [K04365; EC 2.7.11.1]
MAP2K1 (102530118): dual specificity mitogen-activated protein kinase kinase 1 [K04368; EC 2.7.12.2]
MAP2K2 (102534668): dual specificity mitogen-activated protein kinase kinase 2 [K04369; EC 2.7.12.2]
MAPK3 (102536713): mitogen-activated protein kinase 3 [K04371; EC 2.7.11.24]
MAPK1 (102528720): mitogen-activated protein kinase 1 [K04371; EC 2.7.11.24]
RPS6KA3 (102534939): ribosomal protein S6 kinase alpha-3 isoform X1 [K04373; EC 2.7.11.1]
RPS6KA6 (102534734): ribosomal protein S6 kinase alpha-6 isoform X3 [K04373; EC 2.7.11.1]
RPS6KA1 (102527685): ribosomal protein S6 kinase alpha-1 isoform X2 [K04373; EC 2.7.11.1]
RPS6KA2 (102541583): ribosomal protein S6 kinase alpha-2 [K04373; EC 2.7.11.1]
RPS6KA5 (102539832): ribosomal protein S6 kinase alpha-5 isoform X1 [K04445; EC 2.7.11.1]
ATF4 (102531881): cyclic AMP-dependent transcription factor ATF-4 [K04374]
BCL2 (102538080): apoptosis regulator Bcl-2 [K02161]
KIDINS220 (102541336): kinase D-interacting substrate of 220 kDa [K12460]
FRS2 (102530311): fibroblast growth factor receptor substrate 2 [K12461]
CRKL (102533491): crk-like protein [K04438]
CRK (102539935): adapter molecule crk isoform X1 [K04438]
RAPGEF1 (102526154): LOW QUALITY PROTEIN: rap guanine nucleotide exchange factor 1 [K06277]
RAP1A (102544212): ras-related protein Rap-1A [K04353]
RAP1B (102535500): ras-related protein Rap-1b [K07836]
MAP3K3 (102540602): mitogen-activated protein kinase kinase kinase 3 [K04421; EC 2.7.11.25]
MAP2K5 (102532036): dual specificity mitogen-activated protein kinase kinase 5 isoform X1 [K04463; EC 2.7.12.2]
MAPK7 (102541255): mitogen-activated protein kinase 7 [K04464; EC 2.7.11.24]
MAPK12 (102525219): mitogen-activated protein kinase 12 isoform X7 [K04441; EC 2.7.11.24]
MAPK11 (102531650): mitogen-activated protein kinase 11 isoform X1 [K04441; EC 2.7.11.24]
MAPK14 (102540698): mitogen-activated protein kinase 14 [K04441; EC 2.7.11.24]
MAPK13 (102541290): mitogen-activated protein kinase 13 isoform X1 [K04441; EC 2.7.11.24]
MAPKAPK2 (102537860): MAP kinase-activated protein kinase 2 [K04443; EC 2.7.11.1]
SHC1 (102526482): SHC-transforming protein 1 isoform X1 [K06279]
SHC2 (102526634): SHC-transforming protein 2 isoform X1 [K17447]
SHC3 (102541852): SHC-transforming protein 3 [K17448]
SHC4 (102528702): SHC-transforming protein 4 [K17449]
GAB1 (102529162): LOW QUALITY PROTEIN: GRB2-associated-binding protein 1 [K09593]
PIK3R1 (102532395): phosphatidylinositol 3-kinase regulatory subunit alpha isoform X1 [K02649]
PIK3R2 (102536302): phosphatidylinositol 3-kinase regulatory subunit beta [K02649]
PIK3R3 (102536225): phosphoinositide-3-kinase regulatory subunit alpha/beta/delta [K02649]
PIK3CB (102540289): phosphatidylinositol 4,5-bisphosphate 3-kinase catalytic subunit beta isoform [K00922; EC 2.7.1.153]
PIK3CD (102524821): phosphatidylinositol 4,5-bisphosphate 3-kinase catalytic subunit delta isoform [K00922; EC 2.7.1.153]
PIK3CA (102543068): phosphatidylinositol 4,5-bisphosphate 3-kinase catalytic subunit alpha isoform [K00922; EC 2.7.1.153]
AKT1 (102526860): RAC-alpha serine/threonine-protein kinase isoform X1 [K04456; EC 2.7.11.1]
AKT2 (102546009): RAC-beta serine/threonine-protein kinase isoform X1 [K04456; EC 2.7.11.1]
AKT3 (102542031): RAC-gamma serine/threonine-protein kinase isoform X1 [K04456; EC 2.7.11.1]
NFKBIB (102531744): LOW QUALITY PROTEIN: NF-kappa-B inhibitor beta [K02581]
NFKBIA (102524630): NF-kappa-B inhibitor alpha [K04734]
NFKBIE (102533893): NF-kappa-B inhibitor epsilon [K05872]
NFKB1 (102532161): nuclear factor NF-kappa-B p105 subunit isoform X1 [K02580]
RELA (102540197): transcription factor p65 isoform X1 [K04735]
FOXO3 (102530369): LOW QUALITY PROTEIN: forkhead box protein O3 [K09408]
FASLG (102536116): tumor necrosis factor ligand superfamily member 6 [K04389]
BAD (102538813): bcl2-associated agonist of cell death isoform X2 [K02158]
GSK3B (102539918): glycogen synthase kinase-3 beta isoform X1 [K03083; EC 2.7.11.26]
PDPK1 (102528174): 3-phosphoinositide-dependent protein kinase 1 isoform X1 [K06276; EC 2.7.11.1]
IRS1 (102533840): insulin receptor substrate 1 [K16172]
PLCG1 (102542680): 1-phosphatidylinositol 4,5-bisphosphate phosphodiesterase gamma-1 isoform X1 [K01116; EC 3.1.4.11]
PLCG2 (102540897): 1-phosphatidylinositol 4,5-bisphosphate phosphodiesterase gamma-2 isoform X1 [K05859; EC 3.1.4.11]
PRKCD (102537750): protein kinase C delta type [K06068; EC 2.7.11.13]
CALM2 (102531096): calmodulin-2 [K02183]
CALM1 (102539425): calmodulin-1 [K02183]
CALML4 (102544854): LOW QUALITY PROTEIN: calmodulin-like protein 4 [K02183]
102532310: calmodulin-like [K02183]
CALM3 (102533842): calmodulin-3 [K02183]
CALML5 (102542241): calmodulin-like protein 5 [K02183]
CAMK2D (102543778): calcium/calmodulin-dependent protein kinase type II subunit delta isoform X3 [K04515; EC 2.7.11.17]
CAMK2B (102536144): calcium/calmodulin-dependent protein kinase type II subunit beta isoform X1 [K04515; EC 2.7.11.17]
CAMK2G (102541361): calcium/calmodulin-dependent protein kinase type II subunit gamma [K04515; EC 2.7.11.17]
CAMK2A (102544405): calcium/calmodulin-dependent protein kinase type II subunit alpha isoform X1 [K04515; EC 2.7.11.17]
CAMK4 (102539084): calcium/calmodulin-dependent protein kinase type IV isoform X2 [K05869; EC 2.7.11.17]
ABL1 (102528583): tyrosine-protein kinase ABL1 isoform X2 [K06619; EC 2.7.10.2]
PTPN11 (102529754): tyrosine-protein phosphatase non-receptor type 11 isoform X3 [K07293; EC 3.1.3.48]
102539029: tyrosine-protein phosphatase non-receptor type 11-like [K07293; EC 3.1.3.48]
MATK (102537641): megakaryocyte-associated tyrosine-protein kinase [K08888; EC 2.7.10.2]
NGFR (102525766): tumor necrosis factor receptor superfamily member 16 [K02583]
ARHGDIA (102543769): rho GDP-dissociation inhibitor 1 [K12462]
ARHGDIB (102539709): rho GDP-dissociation inhibitor 2 [K12462]
102532072: rho GDP-dissociation inhibitor 1-like [K12462]
ARHGDIG (102527210): rho GDP-dissociation inhibitor 3 [K12462]
RHOA (102534196): transforming protein RhoA [K04513]
CDC42 (102530757): cell division control protein 42 homolog isoform X1 [K04393]
RAC1 (102543993): ras-related C3 botulinum toxin substrate 1 isoform X1 [K04392]
MAP3K1 (102530799): LOW QUALITY PROTEIN: mitogen-activated protein kinase kinase kinase 1 [K04416; EC 2.7.11.25]
MAP3K5 (102544996): mitogen-activated protein kinase kinase kinase 5 isoform X1 [K04426; EC 2.7.11.25]
MAP2K7 (102525041): dual specificity mitogen-activated protein kinase kinase 7 isoform X1 [K04431; EC 2.7.12.2]
MAPK8 (102528221): mitogen-activated protein kinase 8 isoform X1 [K04440; EC 2.7.11.24]
MAPK9 (102543430): mitogen-activated protein kinase 9 isoform X1 [K04440; EC 2.7.11.24]
MAPK10 (102539859): mitogen-activated protein kinase 10 [K04440; EC 2.7.11.24]
JUN (102541687): LOW QUALITY PROTEIN: transcription factor AP-1 [K04448]
TP53 (102530959): cellular tumor antigen p53 [K04451]
BAX (102543566): apoptosis regulator BAX isoform X1 [K02159]
TP73 (102538948): tumor protein p73 isoform X1 [K10148]
TRAF6 (102540938): TNF receptor-associated factor 6 [K03175; EC 2.3.2.27]
ZNF274 (102543109): neurotrophin receptor-interacting factor homolog isoform X1 [K12458]
PRDM4 (102540324): PR domain zinc finger protein 4 [K12463; EC 2.1.1.-]
MAGED1 (102538240): melanoma-associated antigen D1 [K12464]
BEX3 (102543180): protein BEX3 isoform X1 [K12465]
YWHAE (102539697): 14-3-3 protein epsilon isoform X1 [K06630]
RIPK2 (102529559): receptor-interacting serine/threonine-protein kinase 2 [K08846; EC 2.7.11.1]
IRAK1 (102529835): interleukin-1 receptor-associated kinase 1 [K04730; EC 2.7.11.1]
IRAK2 (102526122): interleukin-1 receptor-associated kinase-like 2 isoform X1 [K04731; EC 2.7.11.1]
IRAK3 (102532531): interleukin-1 receptor-associated kinase 3 isoform X1 [K04732; EC 2.7.11.1]
IRAK4 (102544486): interleukin-1 receptor-associated kinase 4 [K04733; EC 2.7.11.1]
IKBKB (102528824): inhibitor of nuclear factor kappa-B kinase subunit beta isoform X1 [K07209; EC 2.7.11.10]
SORT1 (102544276): sortilin isoform X3 [K12388]
PSEN1 (102531879): presenilin-1 isoform X1 [K04505; EC 3.4.23.-]
PSEN2 (102524839): presenilin-2 isoform X4 [K04522; EC 3.4.23.-]

## Compounds on the reference map, across all species
Calcium cation; Diacylglycerol; N-Acylsphingosine; D-myo-Inositol 1,4,5-trisphosphate; Phosphatidylinositol-3,4,5-trisphosphate

## Related pathways
MAPK signaling pathway; Ubiquitin mediated proteolysis; Apoptosis; Long-term potentiation; Regulation of actin cytoskeleton
